Urea degradation in Shimia marina

Class: Nitrogen metabolism. Proteins placed by automatic annotation (unreviewed entries).

Sub-pathway: CO(2) and NH(3) from urea (urease route)
Step 1 of 1: urease (EC 3.5.1.5). Genes: ureB1 (SHM7688_03489, A0A0N7LSM3), ureC1 (SHM7688_03487, A0A0P1EU57), ureA (SHM7688_03491, A0A0P1FF81)
  urea + 2 H2O + H(+) = hydrogencarbonate + 2 NH4(+) [RHEA:20557]
